Type IV secretion system in Dehalobacter CF

Genome GCF_000305815.1 (Clostridia); 2 of 18 orthologous groups present.

- VirB4, Type IV secretion system ATPase VirB4 (COG3451): DCF50_RS00155 (WP_041225739.1, 800 aa), DCF50_RS00535 (WP_015042118.1, 778 aa), DCF50_RS00810 (WP_015042171.1, 778 aa), DCF50_RS06480 (WP_015045269.1, 606 aa)
- VirD4, Type IV secretion/DNA transfer system ATPase VirD4/TraG/TraD (COG3505): DCF50_RS00135 (WP_015045025.1, 591 aa), DCF50_RS00575 (WP_015042127.1, 587 aa), DCF50_RS00780 (WP_015042165.1, 587 aa), DCF50_RS06415 (WP_015043304.1, 606 aa)
Not found in this genome: VirB1 (COG6031), VirB2 (COG3838), VirB3 (COG3702), VirB5 (COG6032), VirB6 (COG3704), VirB7 (COG6033), VirB8 (COG3736), VirB9 (COG3504), VirB10 (COG2948), VirB11 (COG0630), VirD2 (COG3843), VirJ (COG3946), TraF (COG4959), TrbD (COG5268), TrbF (COG3701), TrbL (COG3846)
